Pathway: Cysteine and methionine metabolism - Clostridium bornimense
KEGG pathway clt00270
Organism: Clostridium bornimense (Prokaryotes > Bacteria > Clostridia > Clostridium)
Genes are placed on KEGG's reference pathway by orthology. The organism may not use every step.
Class: Metabolism > Amino acid metabolism

[Cysteine biosynthesis, serine => cysteine (module M00021, complete in this genome)]
Step 1: L-Serine <=> O-Acetyl-L-serine. L-Serine + Acetyl-CoA <=> O-Acetyl-L-serine + CoA (R00586, EC 2.3.1.30). Catalysed by serine O-acetyltransferase: cysE (CM240_0967).
Step 2: O-Acetyl-L-serine + Hydrogen sulfide => L-Cysteine. O-Acetyl-L-serine + Hydrogen sulfide <=> L-Cysteine + Acetate (R00897, EC 2.5.1.47). Catalysed by cysteine synthase: cysK1 (CM240_0743), CM240_1282, cysK3 (CM240_1359).

[Methionine biosynthesis, aspartate => homoserine => methionine (module M00017, partly present)]
Step 1: L-Aspartate => 4-Phospho-L-aspartate. ATP + L-Aspartate <=> ADP + 4-Phospho-L-aspartate (R00480, EC 2.7.2.4). Catalysed by aspartate kinase: CM240_1533, dapG (CM240_1696).
Step 2: 4-Phospho-L-aspartate => L-Aspartate 4-semialdehyde. L-Aspartate 4-semialdehyde + Orthophosphate + NADP+ <=> 4-Phospho-L-aspartate + NADPH + H+ (R02291, EC 1.2.1.11). Catalysed by aspartate-semialdehyde dehydrogenase: asd (CM240_0273), asd (CM240_2842).
Step 3: L-Aspartate 4-semialdehyde <=> L-Homoserine. L-Homoserine + NAD+ <=> L-Aspartate 4-semialdehyde + NADH + H+ (R01773, EC 1.1.1.3). Catalysed by homoserine dehydrogenase: hom (CM240_1974). Alternatively: L-Homoserine + NADP+ <=> L-Aspartate 4-semialdehyde + NADPH + H+ (R01775, EC 1.1.1.3). Catalysed by homoserine dehydrogenase: hom.
Step 4: L-Homoserine <=> O-Succinyl-L-homoserine. Succinyl-CoA + L-Homoserine <=> CoA + O-Succinyl-L-homoserine (R01777, EC 2.3.1.46). Catalysed by homoserine O-succinyltransferase/O-acetyltransferase: metA (CM240_0591).
Step 5: O-Succinyl-L-homoserine => L-Cystathionine. Reaction R03260. No gene is listed for this step.
Step 6: From the product of step 3: L-Homoserine => O-Phospho-L-homoserine. ATP + L-Homoserine <=> ADP + O-Phospho-L-homoserine (R01771, EC 2.7.1.39). Catalysed by homoserine kinase: thrB (CM240_1975).
Step 7: O-Phospho-L-homoserine => L-Cystathionine. Reaction R13363. No gene is listed for this step.
Step 8: L-Cystathionine => L-Homocysteine. L-Cystathionine + H2O <=> L-Homocysteine + Ammonia + Pyruvate (R01286, EC 4.4.1.13). Catalysed by cysteine-S-conjugate beta-lyase: CM240_0301.
Step 9: L-Homocysteine => L-Methionine. 5-Methyltetrahydrofolate + L-Homocysteine <=> Tetrahydrofolate + L-Methionine (R00946, EC 2.1.1.13). Catalysed by 5-methyltetrahydrofolate--homocysteine methyltransferase: metH (CM240_2624); methionine synthase / methylenetetrahydrofolate reductase (NADH): CM240_2127. Alternatively: 5-Methyltetrahydropteroyltri-L-glutamate + L-Homocysteine <=> Tetrahydropteroyltri-L-glutamate + L-Methionine (R04405, EC 2.1.1.14). Catalysed by 5-methyltetrahydropteroyltriglutamate--homocysteine methyltransferase: metE (CM240_2864).

[Cysteine biosynthesis, methionine => cysteine (module M00609, partly present)]
Step 1: L-Methionine => S-Adenosyl-L-methionine. Orthophosphate + Diphosphate + S-Adenosyl-L-methionine <=> ATP + L-Methionine + H2O (R00177, EC 2.5.1.6). Catalysed by S-adenosylmethionine synthetase: CM240_0612, metK1 (CM240_0664), metK3 (CM240_1400), metK5 (CM240_2266).
Step 2: S-Adenosyl-L-methionine => S-Adenosyl-L-homocysteine. Reaction R10404. No gene is listed for this step.
Step 3: S-Adenosyl-L-homocysteine => S-Ribosyl-L-homocysteine. S-Adenosyl-L-homocysteine + H2O <=> S-Ribosyl-L-homocysteine + Adenine (R00194, EC 3.2.2.9). Catalysed by adenosylhomocysteine nucleosidase: CM240_1595, CM240_2728.
Step 4: S-Ribosyl-L-homocysteine => L-Homocysteine. S-Ribosyl-L-homocysteine <=> (S)-4,5-Dihydroxypentane-2,3-dione + L-Homocysteine (R01291, EC 4.4.1.21). Catalysed by S-ribosylhomocysteine lyase: luxS (CM240_2036).
Step 5: L-Homocysteine => L-Cystathionine. Reaction R10305. No gene is listed for this step.
Step 6: L-Cystathionine <=> L-Cysteine. Reaction R01001. No gene is listed for this step.

[Further reactions]
- S-Adenosyl-L-methionine => S-Adenosylmethioninamine. S-Adenosyl-L-methionine + H+ <=> S-Adenosylmethioninamine + CO2 (R00178, EC 4.1.1.50). Catalysed by S-adenosylmethionine decarboxylase: CM240_0261.
- S-Adenosylmethioninamine => 5'-Methylthioadenosine. S-Adenosylmethioninamine + Putrescine <=> 5'-Methylthioadenosine + Spermidine (R01920, EC 2.5.1.16). Catalysed by spermidine synthase: speE (CM240_0260).
- 5'-Methylthioadenosine => 5-Methylthio-D-ribose. 5'-Methylthioadenosine + H2O <=> Adenine + 5-Methylthio-D-ribose (R01401, EC 3.2.2.9). Catalysed by adenosylhomocysteine nucleosidase: CM240_1595, CM240_2728.
- 5'-Methylthioadenosine => S-Methyl-5-thio-D-ribose 1-phosphate. 5'-Methylthioadenosine + Orthophosphate <=> Adenine + S-Methyl-5-thio-D-ribose 1-phosphate (R01402, EC 2.4.2.28). Catalysed by purine-nucleoside/S-methyl-5'-thioadenosine phosphorylase / adenosine deaminase: CM240_1943.
- S-Adenosyl-L-methionine => S-Adenosyl-L-homocysteine. S-Adenosyl-L-methionine + DNA cytosine <=> S-Adenosyl-L-homocysteine + 5-Methylcytosine in DNA (R04858, EC 2.1.1.37). Catalysed by DNA (cytosine-5)-methyltransferase 1: CM240_0614, CM240_0645, CM240_0646, CM240_0666, sau3AIM (CM240_0841), CM240_1398, bbvIM (CM240_1422), sinIM (CM240_2933).
- Methanethiol => L-Methionine. O-Acetyl-L-homoserine + Methanethiol <=> L-Methionine + Acetate (R00651, EC 2.5.1.49). Catalysed by O-acetylhomoserine (thiol)-lyase: CM240_0303, CM240_0717, CM240_1873.
- 5'-Methylthioadenosine => 5'-S-Methyl-5'-thioinosine. 5'-Methylthioadenosine + H2O <=> 5'-S-Methyl-5'-thioinosine + Ammonia (R09660, EC 3.5.4.31). Catalysed by 5-methylthioadenosine/S-adenosylhomocysteine deaminase: CM240_3025.
- S-Inosyl-L-homocysteine => S-Adenosyl-L-homocysteine. S-Adenosyl-L-homocysteine + H2O <=> S-Inosyl-L-homocysteine + Ammonia (R00193, EC 3.5.4.28). Catalysed by 5-methylthioadenosine/S-adenosylhomocysteine deaminase: CM240_3025.
- L-Homoserine => O-Acetyl-L-homoserine. Acetyl-CoA + L-Homoserine <=> CoA + O-Acetyl-L-homoserine (R01776, EC 2.3.1.31). Catalysed by homoserine O-succinyltransferase/O-acetyltransferase: metA.
- O-Acetyl-L-homoserine => L-Homocysteine. O-Acetyl-L-homoserine + Hydrogen sulfide <=> L-Homocysteine + Acetate (R01287, EC 2.5.1.49). Catalysed by O-acetylhomoserine (thiol)-lyase: CM240_0303, CM240_0717, CM240_1873.
- O-Acetyl-L-homoserine => L-Homocysteine. O-Acetyl-L-homoserine + Thiosulfate + Thioredoxin + H+ <=> L-Homocysteine + Sulfite + Thioredoxin disulfide + Acetate (R02026). Catalysed by O-acetylhomoserine (thiol)-lyase: CM240_0303, CM240_0717, CM240_1873.
- 2-Oxobutanoate <=> (S)-2-Aminobutanoate. (S)-2-Aminobutanoate + 2-Oxoglutarate <=> 2-Oxobutanoate + L-Glutamate (R10991, EC 2.6.1.42). Catalysed by branched-chain amino acid aminotransferase: CM240_1553, ilvE (CM240_2200).
- L-Cysteine <=> Pyruvate. L-Cysteine + H2O <=> Hydrogen sulfide + Pyruvate + Ammonia (R00782, EC 4.4.1.13). Catalysed by cysteine-S-conjugate beta-lyase: CM240_0301.
- 3-Sulfino-L-alanine => 3-Sulfinylpyruvate. 3-Sulfino-L-alanine + 2-Oxoglutarate <=> 3-Sulfinylpyruvate + L-Glutamate (R02619, EC 2.6.1.1). Catalysed by aspartate aminotransferase: aspB (CM240_1688); aspartate aminotransferase: CM240_0481.
- Mercaptopyruvate => 3-Mercaptolactate. 3-Mercaptolactate + NAD+ <=> Mercaptopyruvate + NADH + H+ (R03104, EC 1.1.1.27). Catalysed by L-lactate dehydrogenase: ldh1 (CM240_1552).
- L-Cysteine <=> Mercaptopyruvate. L-Cysteine + 2-Oxoglutarate <=> Mercaptopyruvate + Glutamate (R00896, EC 2.6.1.1). Catalysed by aspartate aminotransferase: aspB; aspartate aminotransferase: CM240_0481.
- L-Cysteate <=> 3-Sulfopyruvate. L-Cysteate + 2-Oxoglutarate <=> 3-Sulfopyruvate + L-Glutamate (R02433, EC 2.6.1.1). Catalysed by aspartate aminotransferase: aspB; aspartate aminotransferase: CM240_0481.
- L-Cystine => Thiocysteine. L-Cystine + H2O <=> Pyruvate + Ammonia + Thiocysteine (R02408, EC 4.4.1.13). Catalysed by cysteine-S-conjugate beta-lyase: CM240_0301.
- L-Serine => Dehydroalanine. L-Serine <=> Dehydroalanine + H2O (R00590, EC 4.3.1.17). Catalysed by L-serine dehydratase: sdhB (CM240_0957), sdaAA (CM240_0958), CM240_2741, CM240_2742.
- 3-Phosphonooxypyruvate <=> 3-Phospho-D-glycerate. 3-Phospho-D-glycerate + NAD+ <=> 3-Phosphonooxypyruvate + NADH + H+ (R01513, EC 1.1.1.95). Catalysed by D-3-phosphoglycerate dehydrogenase / 2-oxoglutarate reductase: serA (CM240_1368).
- O-Phospho-L-serine => L-Cysteine. O-Phospho-L-serine + Hydrogen sulfide <=> L-Cysteine + Orthophosphate (R07274, EC 2.5.1.47). Catalysed by cysteine synthase: cysK1, CM240_1282, cysK3.

[Modules complete in this genome]
- Cysteine biosynthesis, serine => cysteine (M00021)
